MapMan bin: Protein homeostasis > ubiquitin-proteasome system > N-degron pathways > Pro/N-degron pathway > GID ubiquitination complex > component GID8
Species: Sorghum bicolor
Database: MapMan bin assignment (PLAZA 5.0)
Identifier: 19.2.1.3.1.8
Parent bin: Protein homeostasis > ubiquitin-proteasome system > N-degron pathways > Pro/N-degron pathway > GID ubiquitination complex

Genes assigned to this bin (1):
- LOC8085238 (glucose-induced degradation protein 8 homolog)
